EMBL GEMs Mesorhizobium plurifarium: Transport, Outer Membrane Porin
Organism: Mesorhizobium plurifarium
90 reactions and 5 genes.
The model file names no subsystems; reactions are grouped by the subsystem or pathway that their identifiers have in BiGG, VMH, KEGG or MetaCyc, so a group may be only a fragment of its pathway.

reaction | equation | compartment | EC | gene rule | PMID
3 hydroxyphenylacetic acid transport via diffusion extracellular to periplasm | 3 Hydroxyphenylacetic acid [extracellular space] <-> 3 Hydroxyphenylacetic acid [periplasm] | several | - | MPLDJ20_RS15115 [WP_040985572_1] or MPLDJ20_RS26450 [WP_040989472_1] | -
Acetate transport via diffusion (extracellular to periplasm) | Acetate [extracellular space] <-> Acetate [periplasm] | several | - | MPLDJ20_RS08640 [WP_040983098_1] | -
Agmatine transport via diffusion (extracellular to periplasm) | Agmatine [extracellular space] <-> Agmatine [periplasm] | several | - | - | -
L-alanine transport via diffusion (extracellular to periplasm) | L-Alanine [extracellular space] <-> L-Alanine [periplasm] | several | - | - | -
Allantoin transport via diffusion (extracellular to periplasm) | Allantoin [extracellular space] <-> Allantoin [periplasm] | several | - | - | -
GlcNAc-anhMurNAc transport via diffusion (extracellular to periplasm) | N-Acetyl-D-glucosamine(anhydrous)N-Acetylmuramic acid [extracellular space] <-> N-Acetyl-D-glucosamine(anhydrous)N-Acetylmuramic acid [periplasm] | several | - | - | -
L-arginine transport via diffusion (extracellular to periplasm) | L-Arginine [extracellular space] <-> L-Arginine [periplasm] | several | - | - | -
Arsenite transport via diffusion (extracellular to periplasm) | Arsenite [extracellular space] <-> Arsenite [periplasm] | several | - | - | -
L-aspartate transport via diffusion (extracellular to periplasm) | L-Aspartate [extracellular space] <-> L-Aspartate [periplasm] | several | - | - | -
Butanesulfonate transport via diffusion (extracellular to periplasm) | Butanesulfonate [extracellular space] <-> Butanesulfonate [periplasm] | several | - | MPLDJ20_RS08640 [WP_040983098_1] | -
Butyrate transport via diffusion (extracellular to periplasm) | Butyrate (n-C4:0) [extracellular space] <-> Butyrate (n-C4:0) [periplasm] | several | - | MPLDJ20_RS08640 [WP_040983098_1] | -
Calcium (Ca+2) transport via diffusion (extracellular to periplasm) | Calcium [extracellular space] <-> Calcium [periplasm] | several | 3.6.3.8 | MPLDJ20_RS08640 [WP_040983098_1] | -
Cadmium (Cd+2) transport via diffusion (extracellular to periplasm) | Cadmium [extracellular space] <-> Cadmium [periplasm] | several | - | MPLDJ20_RS08640 [WP_040983098_1] | -
Choline transport via diffusion (extracellular to periplasm) | Choline [extracellular space] <-> Choline [periplasm] | several | - | - | -
Chloride (Cl-1) transport via diffusion (extracellular to periplasm) | Chloride [extracellular space] <-> Chloride [periplasm] | several | - | MPLDJ20_RS08640 [WP_040983098_1] | -
CO2 transport via diffusion (extracellular to periplasm) | CO2 [extracellular space] <-> CO2 [periplasm] | several | - | MPLDJ20_RS08640 [WP_040983098_1] | -
Cobalt (Co+2) transport via diffusion (extracellular to periplasm) | Co2+ [extracellular space] <-> Co2+ [periplasm] | several | - | MPLDJ20_RS08640 [WP_040983098_1] | -
Copper (Cu+2) transport via diffusion (extracellular to periplasm) | Cu2+ [extracellular space] <-> Cu2+ [periplasm] | several | - | MPLDJ20_RS08640 [WP_040983098_1] | -
Copper (Cu+1) transport via diffusion (extracellular to periplasm) | Cu+ [extracellular space] <-> Cu+ [periplasm] | several | - | MPLDJ20_RS08640 [WP_040983098_1] | -
Cyanate transport via diffusion (extracellular to periplasm) | Cyanate [extracellular space] <-> Cyanate [periplasm] | several | - | - | -
D-arabinose transport via diffusion (extracellular to periplasm) | D Arabinose [extracellular space] <-> D Arabinose [periplasm] | several | - | MPLDJ20_RS15115 [WP_040985572_1] or MPLDJ20_RS26450 [WP_040989472_1] | -
Decanoate transport via diffusion (extracellular to periplasm) | Decanoate (n-C10:0) [extracellular space] <-> Decanoate (n-C10:0) [periplasm] | several | - | - | -
Ethanesulfonate transport via diffusion (extracellular to periplasm) | Ethanesulfonate [extracellular space] <-> Ethanesulfonate [periplasm] | several | - | MPLDJ20_RS08640 [WP_040983098_1] | -
Ethanol transport via diffusion (extracellular to periplasm) | Ethanol [extracellular space] <-> Ethanol [periplasm] | several | - | MPLDJ20_RS08640 [WP_040983098_1] | -
Iron (II) transport via diffusion (extracellular to periplasm) | Fe2+ [extracellular space] <-> Fe2+ [periplasm] | several | - | MPLDJ20_RS08640 [WP_040983098_1] | -
Iron (III) transport via diffusion (extracellular to periplasm) | Fe3+ [extracellular space] <-> Fe3+ [periplasm] | several | - | MPLDJ20_RS08640 [WP_040983098_1] | -
Formamide transport via diffusion extracellular to periplasm | Formamide [extracellular space] <-> Formamide [periplasm] | several | - | MPLDJ20_RS26450 [WP_040989472_1] | -
Formate transport via diffusion (extracellular to periplasm) | Formate [extracellular space] <-> Formate [periplasm] | several | - | MPLDJ20_RS08640 [WP_040983098_1] | -
Fumarate transport via diffusion (extracellular to periplasm) | Fumarate [extracellular space] <-> Fumarate [periplasm] | several | - | - | -
Glycero-3-phosphocholine transport via diffusion (extracellular to periplasm) | Sn-Glycero-3-phosphocholine [extracellular space] <-> Sn-Glycero-3-phosphocholine [periplasm] | several | - | - | -
Glycero-3-phospho-1-inositol transport via diffusion (extracellular to periplasm) | Sn-Glycero-3-phospho-1-inositol [extracellular space] <-> Sn-Glycero-3-phospho-1-inositol [periplasm] | several | - | - | -
Glycerophosphserine transport via diffusion (extracellular to periplasm) | Glycerophosphoserine [extracellular space] <-> Glycerophosphoserine [periplasm] | several | - | - | -
Beta D-galactose transport via diffusion (extracellular to periplasm) | Beta D-Galactose [extracellular space] <-> Beta D-Galactose [periplasm] | several | - | - | -
L-galactonate transport via diffusion (extracellular to periplasm) | L-Galactonate [extracellular space] <-> L-Galactonate [periplasm] | several | - | - | -
Glucose transport via diffusion (extracellular to periplasm) | D-Glucose [extracellular space] <-> D-Glucose [periplasm] | several | - | - | -
D-glucuronat transport via diffusion (extracellular to periplasm) | D-Glucuronate [extracellular space] <-> D-Glucuronate [periplasm] | several | - | MPLDJ20_RS08640 [WP_040983098_1] | -
Glycine betaine transport via diffusion (extracellular to periplasm) | Glycine betaine [extracellular space] <-> Glycine betaine [periplasm] | several | - | - | -
Glycerol-2-phosphate transport via diffusion (extracellular to periplasm) | Glycerol 2-phosphate [extracellular space] <-> Glycerol 2-phosphate [periplasm] | several | - | - | -
Glycerol transport via diffusion (extracellular to periplasm) | Glycerol [extracellular space] <-> Glycerol [periplasm] | several | - | MPLDJ20_RS08640 [WP_040983098_1] | -
Glycine transport via diffusion (extracellular to periplasm) | Glycine [extracellular space] <-> Glycine [periplasm] | several | - | - | -
H2O transport via diffusion (extracellular to periplasm) | H2O [extracellular space] <-> H2O [periplasm] | several | - | MPLDJ20_RS08640 [WP_040983098_1] or MPLDJ20_RS33595 [WP_040991697_1] or MPLDJ20_RS16060 [WP_052457972_1] (can also be spontaneous) | -
Hydrogen transport via diffusion (extracellular to periplasm) | H2 [extracellular space] <-> H2 [periplasm] | several | - | MPLDJ20_RS08640 [WP_040983098_1] | -
3-hydroxycinnamic acid transport via diffusion (extracellular to periplasm) | 3-hydroxycinnamic acid [extracellular space] <-> 3-hydroxycinnamic acid [periplasm] | several | - | - | -
L-histidine transport via diffusion (extracellular to periplasm) | L-Histidine [extracellular space] <-> L-Histidine [periplasm] | several | - | - | -
3-(3-hydroxyphenyl)propionate transport via diffusion (extracellular to periplasm) | 3-(3-hydroxy-phenyl)propionate [extracellular space] <-> 3-(3-hydroxy-phenyl)propionate [periplasm] | several | - | - | -
Proton transport via diffusion (extracellular to periplasm) | H+ [extracellular space] <-> H+ [periplasm] | several | - | MPLDJ20_RS08640 [WP_040983098_1] | -
Hypoxanthine transport via diffusion (extracellular to periplasm) | Hypoxanthine [extracellular space] <-> Hypoxanthine [periplasm] | several | - | MPLDJ20_RS08640 [WP_040983098_1] | -
L-isoleucine transport via diffusion (extracellular to periplasm) | L-Isoleucine [extracellular space] <-> L-Isoleucine [periplasm] | several | - | MPLDJ20_RS08640 [WP_040983098_1] | -
Isethionate transport via diffusion (extracellular to periplasm) | Isethionic acid [extracellular space] <-> Isethionic acid [periplasm] | several | - | MPLDJ20_RS08640 [WP_040983098_1] | -
Potassium transport via diffusion (extracellular to periplasm) | Potassium [extracellular space] <-> Potassium [periplasm] | several | - | MPLDJ20_RS08640 [WP_040983098_1] | -
Lactose transport via diffusion (extracellular to periplasm) | Lactose [extracellular space] <-> Lactose [periplasm] | several | - | - | -
L-leucine transport via diffusion (extracellular to periplasm) | L-Leucine [extracellular space] <-> L-Leucine [periplasm] | several | - | MPLDJ20_RS08640 [WP_040983098_1] | -
L-lysine transport via diffusion (extracellular to periplasm) | L-Lysine [extracellular space] <-> L-Lysine [periplasm] | several | - | MPLDJ20_RS08640 [WP_040983098_1] | -
D-Malate transport via diffusion (extracellular to periplasm) | D-Malate [extracellular space] <-> D-Malate [periplasm] | several | - | - | -
Malate transport via diffusion (extracellular to periplasm) | L-Malate [extracellular space] <-> L-Malate [periplasm] | several | - | - | -
Methanol transport via diffusion (extracellular to periplasm) | Methanol [extracellular space] <-> Methanol [periplasm] | several | - | MPLDJ20_RS08640 [WP_040983098_1] | -
L-methionine transport via diffusion (extracellular to periplasm) | L-Methionine [extracellular space] <-> L-Methionine [periplasm] | several | - | - | -
Magnesium (Mg+2) transport via diffusion (extracellular to periplasm) | Magnesium [extracellular space] <-> Magnesium [periplasm] | several | - | MPLDJ20_RS08640 [WP_040983098_1] | -
Manganese (Mn+2) transport via diffusion (extracellular to periplasm) | Mn2+ [extracellular space] <-> Mn2+ [periplasm] | several | - | MPLDJ20_RS08640 [WP_040983098_1] | -
Molybdate transport via diffusion (extracellular to periplasm) | Molybdate [extracellular space] <-> Molybdate [periplasm] | several | - | MPLDJ20_RS08640 [WP_040983098_1] | -
Methanesulfonate transport via diffusion (extracellular to periplasm) | Methanesulfonate [extracellular space] <-> Methanesulfonate [periplasm] | several | - | MPLDJ20_RS08640 [WP_040983098_1] | -
Sodium transport via diffusion (extracellular to periplasm) | Sodium [extracellular space] <-> Sodium [periplasm] | several | - | MPLDJ20_RS08640 [WP_040983098_1] | -
Ammonia transport via diffusion (extracellular to periplasm) | Ammonium [extracellular space] <-> Ammonium [periplasm] | several | - | MPLDJ20_RS08640 [WP_040983098_1] (can also be spontaneous) | -
Nickel transport via diffusion (extracellular to periplasm) | Nickel [extracellular space] <-> Nickel [periplasm] | several | - | MPLDJ20_RS08640 [WP_040983098_1] | -
Nitrite transport via diffusion (extracellular to periplasm) | Nitrite [extracellular space] <-> Nitrite [periplasm] | several | - | MPLDJ20_RS08640 [WP_040983098_1] | -
Nitrate transport via diffusion (extracellular to periplasm) | Nitrate [extracellular space] <-> Nitrate [periplasm] | several | - | MPLDJ20_RS08640 [WP_040983098_1] | -
Oxaloacetate transport via diffusion extracellular to periplasm | Oxaloacetate [extracellular space] <-> Oxaloacetate [periplasm] | several | 5.3.2.2 | MPLDJ20_RS26450 [WP_040989472_1] | -
Octanoate transport via diffusion (extracellular to periplasm) | Octanoate (n-C8:0) [extracellular space] <-> Octanoate (n-C8:0) [periplasm] | several | - | - | -
Ornithine transport via diffusion (extracellular to periplasm) | Ornithine [extracellular space] <-> Ornithine [periplasm] | several | - | - | -
Orotate transport via diffusion (extracellular to periplasm) | Orotate [extracellular space] <-> Orotate [periplasm] | several | - | - | -
L-phenylalanine transport via diffusion (extracellular to periplasm) | L-Phenylalanine [extracellular space] <-> L-Phenylalanine [periplasm] | several | - | - | -
Phosphate transport via diffusion (extracellular to periplasm) | Phosphate [extracellular space] <-> Phosphate [periplasm] | several | - | MPLDJ20_RS08640 [WP_040983098_1] | -
Propionate transport via diffusion | Propionate (n-C3:0) [extracellular space] <-> Propionate (n-C3:0) [periplasm] | several | - | MPLDJ20_RS08640 [WP_040983098_1] | -
3-phenylpropionate transport via diffusion (extracellular to periplasm) | Phenylpropanoate [extracellular space] <-> Phenylpropanoate [periplasm] | several | - | - | -
L-Prolinylglycine transport via diffusion (extracellular to periplasm) | L-Prolinylglycine [extracellular space] <-> L-Prolinylglycine [periplasm] | several | - | - | -
Putrescine transport via diffusion (extracellular to periplasm) | Putrescine [extracellular space] <-> Putrescine [periplasm] | several | - | - | -
Pyruvate transport via diffusion (extracellular to periplasm) | Pyruvate [extracellular space] <-> Pyruvate [periplasm] | several | - | MPLDJ20_RS08640 [WP_040983098_1] | -
Ribose transport via diffusion (extracellular to periplasm) | D-Ribose [extracellular space] <-> D-Ribose [periplasm] | several | - | - | -
Sulfite transport via diffusion (extracellular to periplasm) | Sulfite [extracellular space] <-> Sulfite [periplasm] | several | - | MPLDJ20_RS08640 [WP_040983098_1] | -
Sulfate transport via diffusion (extracellular to periplasm) | Sulfate [extracellular space] <-> Sulfate [periplasm] | several | - | MPLDJ20_RS08640 [WP_040983098_1] | -
Spermidine transport via diffusion (extracellular to periplasm) | Spermidine [extracellular space] <-> Spermidine [periplasm] | several | - | - | -
Sucrose transport transport via diffusion (extracellular to periplasm) | Sucrose [extracellular space] <-> Sucrose [periplasm] | several | - | - | -
Sulfoaceate transport via diffusion (extracellular to periplasm) | Sulfoacetate [extracellular space] <-> Sulfoacetate [periplasm] | several | - | MPLDJ20_RS08640 [WP_040983098_1] | -
D-tartrate transport via diffusion (extracellular to periplasm) | D-tartrate [extracellular space] <-> D-tartrate [periplasm] | several | - | - | -
Taurine transport via diffusion (extracellular to periplasm) | Taurine [extracellular space] <-> Taurine [periplasm] | several | - | MPLDJ20_RS08640 [WP_040983098_1] | -
Tetrathionate transport via diffusion extracellular to periplasm | Tetrathionate [extracellular space] <-> Tetrathionate [periplasm] | several | - | MPLDJ20_RS26450 [WP_040989472_1] | -
Thiosulfate transport via diffusion (extracellular to periplasm) | Thiosulfate [extracellular space] <-> Thiosulfate [periplasm] | several | - | MPLDJ20_RS08640 [WP_040983098_1] | -
L-valine transport via diffusion (extracellular to periplasm) | L-Valine [extracellular space] <-> L-Valine [periplasm] | several | - | MPLDJ20_RS08640 [WP_040983098_1] | -
D-xylose transport via diffusion (extracellular to periplasm) | D-Xylose [extracellular space] <-> D-Xylose [periplasm] | several | - | - | -
Zinc (Zn+2) transport via diffusion (extracellular to periplasm) | Zinc [extracellular space] <-> Zinc [periplasm] | several | - | MPLDJ20_RS08640 [WP_040983098_1] | -